Organism: Rattus norvegicus (translated from human by orthology)
Evidence: text mining, prediction, high-throughput screens or automatic expansion of pathway diagrams; not curated as such by hand

Text-mined or predicted regulation:
1. Transcription factors without a cited paper, each regulates transcription of [this gene product]: A0A8I5ZMQ8, Egr1, Ets1, Fos, Tal1, Tfap2c [PAZAR, DoRothEA confidence D]

Target: A0A8I6AEV5
Identifier: A0A8I6AEV5